EMBL GEMs Clostridium chromiireducens DSM 23318: ATP-driven transport
Organism: Clostridium chromiireducens DSM 23318
3 reactions and 8 genes.
The model file names no subsystems; reactions are grouped by the subsystem or pathway that their identifiers have in BiGG, VMH, KEGG or MetaCyc, so a group may be only a fragment of its pathway.

1. L-arginine transport via ABC system (ARGabc), EC 3.6.3.21
   ATP [cytosol] + H2O [cytosol] + L-Arginine [extracellular space] → ADP [cytosol] + L-Arginine [cytosol] + H+ [cytosol] + Phosphate [cytosol]
   Genes: WP_079438043.1 and WP_079438045.1 and WP_079438490.1

2. Raffinose transport via ABC system (import) (RAFFabc)
   ATP [cytosol] + H2O [cytosol] + Raffinose [extracellular space] → ADP [cytosol] + H+ [cytosol] + Phosphate [cytosol] + Raffinose [cytosol]

3. L-threonine transport via ABC system (THRabc)
   ATP [cytosol] + H2O [cytosol] + L-Threonine [extracellular space] → ADP [cytosol] + H+ [cytosol] + Phosphate [cytosol] + L-Threonine [cytosol]
   Genes: WP_079442241.1 and WP_079442242.1 and WP_079442243.1 and WP_079442244.1 and WP_079442245.1